XMP biosynthesis via de novo pathway in Oceanisphaera arctica

Class: Purine metabolism. Proteins placed by automatic annotation (unreviewed entries).

Sub-pathway: XMP from IMP
Step 1 of 1: IMP dehydrogenase (EC 1.1.1.205). Genes: guaB (UN63_07035, A0A2P5TN91)
  IMP + NAD(+) + H2O = XMP + NADH + H(+) [RHEA:11708]
